Pathway: Two-component system - Candidatus Thiodictyon syntrophicum
KEGG pathway tsy02020
Organism: Candidatus Thiodictyon syntrophicum (Prokaryotes > Bacteria > other Gammaproteobacteria > Thiodictyon)
Derived from the reference map by orthology, which does not show that the pathway is active here.
Only part of this genome's gene assignments is listed here.
Class: Environmental Information Processing > Signal transduction

Two-component signal transduction systems enable bacteria to sense, respond, and adapt to changes in their environment or in their intracellular state. Each two-component system consists of a sensor protein-histidine kinase (HK) and a response regulator (RR). In the prototypical two-component pathway, the sensor HK phosphorylates its own conserved His residue in response to a signal(s) in the environment. Subsequently, the phosphoryl group of HK is transferred onto a specific Asp residue on the RR. The activated RR can then effect changes in cellular physiology, often by regulating gene expression. Two-component pathways thus often enable cells to sense and respond to stimuli by inducing changes in transcription.

Interactions and regulation (reference wiring, genes placed by orthology)
* Orthophosphate is linked to THSYN_10265 [phoR]/THSYN_13765 [phoR] (relation type not given).
* Magnesium cation is linked to THSYN_19885 [phoQ] (relation type not given).
* Polymyxin B is linked to THSYN_19885 [phoQ] (relation type not given).
* Potassium cation is linked to THSYN_18815 [envZ] (relation type not given).
* THSYN_13760 [regX3] induces expression of THSYN_30730 [pstS].
* Potassium cation activates THSYN_08385 [kdpD].
* THSYN_08385 [kdpD] activates THSYN_08380 [kdpE] by phosphorylation.
* THSYN_08380 [kdpE] induces expression of THSYN_08395 [kdpB].
* Nitrogen is linked to THSYN_00055 [glnL] and THSYN_20475 [ntrY] (relation type not given).
* Succinate/(S)-Malate/L-Aspartate is linked to THSYN_12165 [dctB] (relation type not given).
* THSYN_00890 [pilS] activates THSYN_00895 [pilR] by phosphorylation.
* THSYN_00895 [pilR] induces expression of THSYN_26595 [pilA].
* The complex of THSYN_04315 [cheA] + THSYN_04330 [mcp] + THSYN_04300 [cheW]/THSYN_18465 [cheW] activates THSYN_04325 [cheB] group (THSYN_04325 [cheB], THSYN_01965 [cheBR], THSYN_02150 [cheBR], THSYN_14420 [cheBR]) by phosphorylation.
* THSYN_04325 [cheB] group inhibits THSYN_04330 [mcp] by demethylation.
* THSYN_04320 [cheR] group (THSYN_04320 [cheR], THSYN_01965 [cheBR], THSYN_02150 [cheBR], THSYN_14420 [cheBR]) activates THSYN_04330 [mcp] by methylation.
* THSYN_18460 [wspA] activates THSYN_18475 [wspF] by phosphorylation.
* THSYN_18475 [wspF] inhibits THSYN_18460 [wspA] by demethylation.
* CAI-1 is linked to THSYN_08950 [cqsS] (relation type not given).
* Oxygen is linked to THSYN_10165 [fixL] (relation type not given).

Genes
* THSYN_08760: cytochrome-c oxidase, cbb3-type subunit I [K00404; EC 7.1.1.9]
* THSYN_08765: cytochrome-c oxidase, cbb3-type subunit II [K00405]
* THSYN_08775: cytochrome-c oxidase, cbb3-type subunit III [K00406]
* THSYN_08770: cytochrome C oxidase Cbb3 [K00407]
* THSYN_11680: ubiquinol-cytochrome c reductase iron-sulfur subunit [K00411; EC 7.1.1.8]
* THSYN_11675: cytochrome b [K00412]
* THSYN_11670: cytochrome c1 [K00413]
* THSYN_18925: cyd operon protein YbgT [K00424; EC 7.1.1.7]
* THSYN_18915: cytochrome d terminal oxidase subunit 1 [K00425; EC 7.1.1.7]
* THSYN_18920: cytochrome d ubiquinol oxidase subunit II [K00426; EC 7.1.1.7]
* THSYN_04320: hypothetical protein [K00575; EC 2.1.1.80]
* THSYN_06770: acetyl-CoA acetyltransferase [K00626; EC 2.3.1.9]
* THSYN_21900: [protein-PII] uridylyltransferase [K00990; EC 2.7.7.59]
* THSYN_00710: hypothetical protein [K01179; EC 3.2.1.4]
* THSYN_18290: glutaminase [K01425; EC 3.5.1.2]
* THSYN_08395: potassium-transporting ATPase subunit B [K01547; EC 7.2.2.6]
* THSYN_21200: UDP-N-acetylglucosamine 2-epimerase (non-hydrolyzing) [K01791; EC 5.1.3.14]
* THSYN_24825: UDP-N-acetylglucosamine 2-epimerase (non-hydrolyzing) [K01791; EC 5.1.3.14]
* THSYN_28790: UDP-N-acetylglucosamine 2-epimerase (non-hydrolyzing) [K01791; EC 5.1.3.14]
* THSYN_28875: UDP-N-acetylglucosamine 2-epimerase (non-hydrolyzing) [K01791; EC 5.1.3.14]
* THSYN_00045: type I glutamate--ammonia ligase [K01915; EC 6.3.1.2]
* THSYN_30730: phosphate ABC transporter substrate-binding protein PstS [K02040]
* dnaA (THSYN_00005): chromosomal replication initiator protein [K02313]
* THSYN_24585: nif-specific transcriptional activator NifA [K02584]
* THSYN_26295: hypothetical protein [K02584]
* THSYN_26680: hypothetical protein [K02584]
* THSYN_26595: pilus assembly protein [K02650]
* THSYN_10120: hypothetical protein [K02659]
* THSYN_10125: hypothetical protein [K02660]
* THSYN_00895: sigma-54-dependent Fis family transcriptional regulator [K02667]
* THSYN_00890: two-component sensor histidine kinase [K02668; EC 2.7.13.3]
* THSYN_04330: methyl-accepting chemotaxis protein [K03406]
* THSYN_04315: hybrid sensor histidine kinase/response regulator [K03407; EC 2.7.13.3]
* THSYN_04300: chemotaxis protein CheW [K03408]
* THSYN_18465: hypothetical protein [K03408]
* THSYN_04325: chemotaxis response regulator protein-glutamate methylesterase [K03412; EC 3.1.1.61, 3.5.1.44]
* THSYN_28240: Ni/Fe-hydrogenase, b-type cytochrome subunit [K03620]
* THSYN_08135: serine protease [K04771; EC 3.4.21.107]
* THSYN_08340: serine peptidase [K04771; EC 3.4.21.107]
* THSYN_31770: triphosphoribosyl-dephospho-CoA synthase [K05966; EC 2.4.2.52]
* THSYN_11605: hypothetical protein [K06281; EC 1.12.99.6]
* THSYN_18835: hydrogenase 2 large subunit [K06281; EC 1.12.99.6]
* THSYN_18905: hydrogenase 2 large subunit [K06281; EC 1.12.99.6]
* THSYN_28095: hydrogenase 2 large subunit [K06281; EC 1.12.99.6]
* THSYN_28235: hydrogenase 2 large subunit [K06281; EC 1.12.99.6]
* THSYN_11600: Ni/Fe hydrogenase [K06282; EC 1.12.99.6]
* THSYN_18850: hydrogenase 2 small subunit [K06282; EC 1.12.99.6]
* THSYN_18890: Ni/Fe hydrogenase [K06282; EC 1.12.99.6]
* THSYN_28110: Ni/Fe hydrogenase [K06282; EC 1.12.99.6]
* THSYN_28230: uptake hydrogenase small subunit [K06282; EC 1.12.99.6]
* THSYN_10135: hypothetical protein [K06598]
* THSYN_10265: PAS domain-containing sensor histidine kinase [K07636; EC 2.7.13.3]
* THSYN_13765: hypothetical protein [K07636; EC 2.7.13.3]
* THSYN_19885: two-component sensor histidine kinase [K07637; EC 2.7.13.3]
* THSYN_18815: HAMP domain-containing histidine kinase [K07638; EC 2.7.13.3]
* THSYN_28480: two-component system sensor histidine kinase CreC [K07641; EC 2.7.13.3]
* THSYN_02330: two-component sensor histidine kinase [K07642; EC 2.7.13.3]
* THSYN_08385: two-component system sensor histidine kinase KdbD [K07646; EC 2.7.13.3]
* THSYN_08380: two-component system response regulator KdpE [K07667]
* THSYN_00055: two-component system sensor histidine kinase NtrB [K07708; EC 2.7.13.3]
* THSYN_13760: two-component system, OmpR family, response regulator RegX3 [K07776]
* THSYN_18550: multidrug transporter subunit MdtB [K07788]
* THSYN_16695: hypothetical protein [K08082; EC 2.7.13.3]
* THSYN_07360: D-alanyl-D-alanine dipeptidase [K08641; EC 3.4.13.22]
* THSYN_06805: calcium:proton antiporter [K08738]
* THSYN_32885: cytochrome C [K08738]
* THSYN_31145: light-harvesting complex 1 alpha chain [K08926]
* THSYN_31000: light-harvesting complex 1 beta chain [K08927]
* THSYN_31010: light-harvesting complex 1 beta chain [K08927]
* THSYN_31015: light-harvesting complex 1 beta chain [K08927]
* THSYN_31035: light-harvesting complex 1 beta chain [K08927]
* THSYN_31045: light-harvesting complex 1 beta chain [K08927]
* THSYN_31115: light-harvesting complex 1 beta chain [K08927]
* THSYN_31140: light-harvesting complex 1 beta chain [K08927]
* THSYN_31125: photosynthetic reaction center L subunit [K08928]
* THSYN_31130: photosynthetic reaction center M subunit [K08929]
* THSYN_09090: acid phosphatase [K09474; EC 3.1.3.2]
* artP (THSYN_10920): arginine transporter ATP-binding subunit [K10004; EC 7.4.2.1]
* THSYN_12165: hypothetical protein [K10125; EC 2.7.13.3]
* THSYN_08155: hypothetical protein [K10914]
* THSYN_09320: Crp/Fnr family transcriptional regulator [K10914]
* THSYN_18825: Crp/Fnr family transcriptional regulator [K10914]
* THSYN_25620: hypothetical protein [K10914]
* THSYN_26265: transcriptional regulator Crp [K10914]
* THSYN_08950: hypothetical protein [K10916; EC 2.7.13.3, 3.1.3.-]
* THSYN_20990: hypothetical protein [K11354; EC 2.7.13.3]
* THSYN_21355: hypothetical protein [K11354; EC 2.7.13.3]
* THSYN_04050: C4-dicarboxylate ABC transporter [K11688]
* THSYN_31195: C4-dicarboxylate ABC transporter [K11689]
* THSYN_18460: hypothetical protein [K13487]
* THSYN_18475: hypothetical protein [K13491; EC 3.1.1.61]
* THSYN_20475: two-component sensor histidine kinase [K13598; EC 2.7.13.3]
* THSYN_01965: hypothetical protein [K13924; EC 2.1.1.80, 3.1.1.61]
* THSYN_02150: hypothetical protein [K13924; EC 2.1.1.80, 3.1.1.61]
* THSYN_14420: hypothetical protein [K13924; EC 2.1.1.80, 3.1.1.61]
* THSYN_31405: photosynthetic reaction center H subunit [K13991]
* THSYN_31690: hypothetical protein [K14205; EC 2.3.2.3]
* THSYN_10165: PAS domain-containing sensor histidine kinase [K14986; EC 2.7.13.3]
* THSYN_07265: hypothetical protein [K15011; EC 2.7.13.3]
* THSYN_15295: hybrid sensor histidine kinase/response regulator [K20974; EC 2.7.13.3]
* THSYN_09245: hypothetical protein [K25307; EC 3.1.3.48]
* THSYN_09480: phosphotyrosine protein phosphatase [K25307; EC 3.1.3.48]
* THSYN_24375: protein tyrosine phosphatase [K25307; EC 3.1.3.48]
